EMBL GEMs Pseudomonas oryzae KCTC 32247: Transport
Organism: Pseudomonas oryzae KCTC 32247
58 reactions and 63 genes.
The model file names no subsystems; reactions are grouped by the subsystem or pathway that their identifiers have in BiGG, VMH, KEGG or MetaCyc, so a group may be only a fragment of its pathway.

1. 2 Phosphoglycolate transport inout via proton symport (2PGLYCt6)
   H+ [extracellular space] + 2-Phosphoglycolate [extracellular space] ⇌ 2-Phosphoglycolate [cytosol] + H+ [cytosol]

2. Cadmium transport out via ABC system (CD2abc1), EC 3.6.3.46
   ATP [cytosol] + Cadmium [cytosol] + H2O [cytosol] → ADP [cytosol] + H+ [cytosol] + Phosphate [cytosol] + Cadmium [extracellular space]
   Genes: WP_090352212.1

3. Cadminum transport out via antiport (CD2t4)
   Cadmium [cytosol] + H+ [extracellular space] + Potassium [extracellular space] → H+ [cytosol] + Potassium [cytosol] + Cadmium [extracellular space]
   Genes: WP_090351183.1

4. Cobalt (Co+2) transport via diffusion (extracellular to cytoplasm) (COBALTt5)
   Co2+ [cytosol] ⇌ Co2+ [extracellular space]
   Genes: WP_090348443.1

5. Cytosine transport in via proton symport (CSNt2)
   Cytosine [extracellular space] + H+ [extracellular space] → Cytosine [cytosol] + H+ [cytosol]
   Genes: WP_090349500.1

6. D-alanine transport via proton symport (DALAt2r)
   D-Alanine [extracellular space] + H+ [extracellular space] ⇌ D-Alanine [cytosol] + H+ [cytosol]
   Genes: WP_090350571.1 or WP_090351075.1

7. D-serine transport via proton symport (DSERt2)
   H+ [extracellular space] + D-Serine [extracellular space] ⇌ H+ [cytosol] + D-Serine [cytosol]
   Genes: WP_090350571.1

8. Ethanolamine transport inout via proton symport (ETHAt6)
   Ethanolamine [extracellular space] + H+ [extracellular space] → Ethanolamine [cytosol] + H+ [cytosol]
   Genes: WP_090349152.1

9. Iron (II) transport via ABC system (FE2abc)
   ATP [cytosol] + H2O [cytosol] + Fe2+ [extracellular space] → ADP [cytosol] + Fe2+ [cytosol] + H+ [cytosol] + Phosphate [cytosol]
   Genes: WP_090351816.1

10. D-fructose transport via PEP:Pyr PTS (FRUpts)
   Phosphoenolpyruvate [cytosol] + D-Fructose [extracellular space] → D-Fructose 1-phosphate [cytosol] + Pyruvate [cytosol]
   Genes: WP_090347100.1 or (WP_090349420.1 and WP_090349422.1)

11. D-galacturonate transport via proton symport, reversible (GALURt2r)
   D-Galacturonate [extracellular space] + H+ [extracellular space] ⇌ D-Galacturonate [cytosol] + H+ [cytosol]
   Genes: WP_090348039.1

12. D-glucuronate transport via proton symport, reversible (GLCURt2r)
   D-Glucuronate [extracellular space] + H+ [extracellular space] ⇌ D-Glucuronate [cytosol] + H+ [cytosol]
   Genes: WP_090348039.1

13. Glycine betaine transport via ABC system (GLYBabc)
   ATP [cytosol] + H2O [cytosol] + Glycine betaine [extracellular space] → ADP [cytosol] + Glycine betaine [cytosol] + H+ [cytosol] + Phosphate [cytosol]
   Genes: WP_090347108.1 and WP_090351844.1 and WP_090352440.1

14. Glycine betaine transport via proton symport, reversible (GLYBt2r)
   Glycine betaine [extracellular space] + H+ [extracellular space] ⇌ Glycine betaine [cytosol] + H+ [cytosol]
   Genes: WP_090348380.1 or WP_090352168.1

15. Glycerol-3-phosphate : phosphate antiporter (GLYC3Pt6)
   Phosphate [cytosol] + Glycerol 3-phosphate [extracellular space] → Glycerol 3-phosphate [cytosol] + Phosphate [extracellular space]
   Genes: WP_090347820.1

16. Hexadecanoate transport via proton symport (HDCAt2pp)
   H+ [periplasm] + Hexadecanoate (n-C16:0) [periplasm] → H+ [cytosol] + Hexadecanoate (n-C16:0) [cytosol]
   Genes: WP_090348710.1

17. L-histidine transport via ABC system (HISabc), EC 3.6.3.21
   ATP [cytosol] + H2O [cytosol] + L-Histidine [extracellular space] → ADP [cytosol] + H+ [cytosol] + L-Histidine [cytosol] + Phosphate [cytosol]
   Genes: WP_090351721.1 and WP_090351723.1 and WP_090351724.1 and WP_090352429.1

18. L histidine reversible transport via proton symport (HISt2r)
   H+ [extracellular space] + L-Histidine [extracellular space] ⇌ H+ [cytosol] + L-Histidine [cytosol]
   Genes: WP_090348402.1

19. L isoleucine reversible transport via proton symport (ILEt2r)
   H+ [extracellular space] + L-Isoleucine [extracellular space] ⇌ H+ [cytosol] + L-Isoleucine [cytosol]
   Genes: WP_090348626.1

20. Potassium transport via uniport (facilitated diffusion) (Kt1)
   Potassium [extracellular space] → Potassium [cytosol]
   Genes: WP_090347355.1

21. L leucine reversible transport via proton symport (LEUt2r)
   H+ [extracellular space] + L-Leucine [extracellular space] ⇌ H+ [cytosol] + L-Leucine [cytosol]
   Genes: WP_090348626.1

22. L-leucine transport in via sodium symport (LEUt4rpp)
   L-Leucine [periplasm] + Sodium [periplasm] ⇌ L-Leucine [cytosol] + Sodium [cytosol]
   Genes: WP_090348626.1

23. D malate transport in via proton symport (MAL_Dt2)
   H+ [extracellular space] + D-Malate [extracellular space] → H+ [cytosol] + D-Malate [cytosol]

24. L-methionine transport via ABC system (METabc)
   ATP [cytosol] + H2O [cytosol] + L-Methionine [extracellular space] → ADP [cytosol] + H+ [cytosol] + L-Methionine [cytosol] + Phosphate [cytosol]
   Genes: WP_090351199.1 and WP_090351201.1 and WP_090351203.1

25. Magnesium transport in/out via permease (no H+) (MGt5)
   Magnesium [extracellular space] → Magnesium [cytosol]
   Genes: WP_090347460.1 or WP_090348443.1 or WP_090349225.1

26. Manganese transport via ABC system (MNabc), EC 3.6.3.35
   ATP [cytosol] + H2O [cytosol] + Mn2+ [extracellular space] → ADP [cytosol] + H+ [cytosol] + Mn2+ [cytosol] + Phosphate [cytosol]

27. Molybdate transport via ABC system (MOBDabc), EC 3.6.3.29
   ATP [cytosol] + H2O [cytosol] + Molybdate [extracellular space] → ADP [cytosol] + H+ [cytosol] + Molybdate [cytosol] + Phosphate [cytosol]
   Genes: WP_090347271.1

28. NADH: quinone oxidoreductas, NQR-type (NADHNQR)
   4 H+ [cytosol] + Sodium [cytosol] + NADH [cytosol] + Ubiquinone-8 [cytosol] → NAD+ [cytosol] + Ubiquinol-8 [cytosol] + 3 H+ [periplasm] + Sodium [periplasm]
   Genes: WP_090348724.1 and WP_090348725.1 and WP_090348726.1 and WP_090348727.1 and WP_090348728.1 and WP_090348729.1

29. Sodium proton antiporter (H:NA is 2) (NAt3_2)
   Sodium [cytosol] + 2 H+ [extracellular space] → 2 H+ [cytosol] + Sodium [extracellular space]
   Genes: WP_090348410.1 or WP_090352364.1

30. Ammonia ireversible transport (periplasm) (NH4tpp_1)
   H+ [periplasm] + Ammonium [periplasm] → H+ [cytosol] + Ammonium [cytosol]
   Genes: WP_090349160.1 or WP_090350513.1

31. Nickel transport via ABC system (NIabc), EC 3.6.3.24
   ATP [cytosol] + H2O [cytosol] + Nickel [extracellular space] → ADP [cytosol] + H+ [cytosol] + Nickel [cytosol] + Phosphate [cytosol]

32. Nitrate transport in via proton symport (NO3t2)
   H+ [extracellular space] + Nitrate [extracellular space] → H+ [cytosol] + Nitrate [cytosol]
   Genes: WP_090348595.1

33. O-antigen unit (O5) translocase (OAO5t3pp)
   H+ [periplasm] + Undecaprenyl diphosphate galactose-rhamnose-mannose-abequose-acetyl [cytosol] → H+ [cytosol] + Undecaprenyl diphosphate galactose-rhamnose-mannose-abequose-acetyl [periplasm]

34. O-antigen unit (O5) translocase (OAO5t3ex)
   Undecaprenyl diphosphate galactose-rhamnose-mannose-abequose-acetyl [periplasm] → Undecaprenyl diphosphate galactose-rhamnose-mannose-abequose-acetyl [extracellular space]

35. Octadecanoate transport via proton symport (OCDCAt2pp)
   H+ [periplasm] + Octadecanoate (n-C18:0) [periplasm] → H+ [cytosol] + Octadecanoate (n-C18:0) [cytosol]
   Genes: WP_090347697.1

36. Octadecenoate transport via proton symport (OCDCEAt2pp)
   H+ [periplasm] + Octadecenoate (n-C18:1) [periplasm] → H+ [cytosol] + Octadecenoate (n-C18:1) [cytosol]
   Genes: WP_090347697.1

37. Pdima translocase (PDIMAT)
   Phthiocerol dimycocerosate A (Mtb) [cytosol] → Phthiocerol dimycocerosate A (Mtb) [extracellular space]

38. L phenylalanine reversible transport via proton symport (PHEt2r)
   H+ [extracellular space] + L-Phenylalanine [extracellular space] ⇌ H+ [cytosol] + L-Phenylalanine [cytosol]
   Genes: WP_090348402.1

39. Phosphate transport in/out via three Na+ symporter (PIt7)
   3 Sodium [extracellular space] + Phosphate [extracellular space] → 3 Sodium [cytosol] + Phosphate [cytosol]
   Genes: WP_090351349.1

40. L-proline transport via ABC system (PROabc)
   ATP [cytosol] + H2O [cytosol] + L-Proline [extracellular space] → ADP [cytosol] + H+ [cytosol] + Phosphate [cytosol] + L-Proline [cytosol]
   Genes: WP_090347108.1 and WP_090351844.1 and WP_090352440.1

41. Putrescine transport via ABC system (PTRCabc), EC 3.6.3.31
   ATP [cytosol] + H2O [cytosol] + Putrescine [extracellular space] → ADP [cytosol] + H+ [cytosol] + Phosphate [cytosol] + Putrescine [cytosol]
   Genes: WP_090348113.1 and WP_090348114.1 and WP_090348117.1 and WP_090348118.1

42. Agmatine/putrescine antiporter (periplasm) (AGMPTRCtpp)
   Putrescine [cytosol] + Agmatine [periplasm] ⇌ Agmatine [cytosol] + Putrescine [periplasm]
   Genes: WP_090351071.1

43. Ferredoxin:NAD oxidoreductase ( 2 protons traslocation) (RNF)
   3 H+ [cytosol] + NAD+ [cytosol] + Ferredoxin (reduced form 4:2) [cytosol] → NADH [cytosol] + 2 H+ [extracellular space] + Ferredoxin (oxidized form 4:2) [cytosol]
   Genes: WP_090349062.1 and WP_090349063.1 and WP_090349064.1 and WP_090349199.1 and WP_090349200.1 and WP_090349201.1

44. Sulfate transport in via proton symport (SO4t2)
   H+ [extracellular space] + Sulfate [extracellular space] → H+ [cytosol] + Sulfate [cytosol]
   Genes: WP_090347855.1 or WP_090348413.1

45. Spermidine transport via ABC system (SPMDabc), EC 3.6.3.31
   ATP [cytosol] + H2O [cytosol] + Spermidine [extracellular space] → ADP [cytosol] + H+ [cytosol] + Phosphate [cytosol] + Spermidine [cytosol]
   Genes: WP_090348113.1 and WP_090348114.1 and WP_090348117.1 and WP_090348118.1

46. Sulfur diffusion (St)
   Sulfur [extracellular space] ⇌ Sulfur [cytosol]
   Genes: none (spontaneous)

47. Sulfate transport via ABC system (SULabc), EC 3.6.3.25
   ATP [cytosol] + H2O [cytosol] + Sulfate [extracellular space] → ADP [cytosol] + H+ [cytosol] + Phosphate [cytosol] + Sulfate [cytosol]
   Genes: WP_090348343.1

48. Trehalose transport via PEP:Pyr PTS (TREpts), EC 2.7.1.69
   Phosphoenolpyruvate [cytosol] + Trehalose [extracellular space] → Pyruvate [cytosol] + Alpha,alpha'-Trehalose 6-phosphate [cytosol]

49. L tryptophan reversible transport via proton symport (TRPt2r)
   H+ [extracellular space] + L-Tryptophan [extracellular space] ⇌ H+ [cytosol] + L-Tryptophan [cytosol]
   Genes: WP_090348402.1

50. Thiosulfate transport via ABC system (TSULabc), EC 3.6.3.25
   ATP [cytosol] + H2O [cytosol] + Thiosulfate [extracellular space] → ADP [cytosol] + H+ [cytosol] + Phosphate [cytosol] + Thiosulfate [cytosol]
   Genes: WP_090348343.1

51. L tyrosine reversible transport via proton symport (TYRt2r)
   H+ [extracellular space] + L-Tyrosine [extracellular space] ⇌ H+ [cytosol] + L-Tyrosine [cytosol]
   Genes: WP_090348402.1

52. Urate permease (URATEt_1)
   H+ [extracellular space] + Urate [extracellular space] ⇌ H+ [cytosol] + Urate [cytosol]

53. L valine reversible transport via proton symport (VALt2r)
   H+ [extracellular space] + L-Valine [extracellular space] ⇌ H+ [cytosol] + L-Valine [cytosol]
   Genes: WP_090348626.1

54. Zinc transport out via antiport (ZN2t4)
   Zinc [cytosol] + H+ [extracellular space] + Potassium [extracellular space] → H+ [cytosol] + Potassium [cytosol] + Zinc [extracellular space]
   Genes: WP_090351183.1

55. Copper transport via ABC system (Cuabc), EC 3.6.3.4
   ATP [cytosol] + H2O [cytosol] + Cu2+ [extracellular space] → ADP [cytosol] + Cu2+ [cytosol] + H+ [cytosol] + Phosphate [cytosol]

56. Copper export via ATPase (Cut1), EC 3.6.3.4
   ATP [cytosol] + Cu2+ [cytosol] + H2O [cytosol] → ADP [cytosol] + H+ [cytosol] + Phosphate [cytosol] + Cu2+ [extracellular space]
   Genes: WP_090349144.1 or WP_090352007.1

57. Formate transport in via proton symport (FORt2)
   Formate [extracellular space] + H+ [extracellular space] → Formate [cytosol] + H+ [cytosol]
   Genes: WP_090348761.1 or WP_090349747.1

58. Formate transport via diffusion (FORti)
   Formate [cytosol] → Formate [extracellular space]
   Genes: WP_090348761.1